# Biosynthesis of unsaturated fatty acids - Pendulispora brunnea
KEGG pathway pbru01040
Organism: Pendulispora brunnea (Prokaryotes > Bacteria > Myxococcota > Pendulispora)
Projected from a reference pathway through KEGG orthologs, so not all of it need apply to this organism.
Only part of this genome's gene assignments is listed here.
Class: Metabolism > Lipid metabolism

Reactions:
- Palmitoyl-CoA => Hexadecanoic acid. Palmitoyl-CoA + H2O <=> CoA + Hexadecanoic acid (R01274, EC 3.1.2.20). Catalysed by acyl-CoA thioesterase II: tesB (LZC95_01295).
